Organism: Tyrannus savana. Proteins placed by automatic annotation (unreviewed entries).

Sub-pathway: (S)-lactate from pyruvate
Step 1 of 1: L-lactate dehydrogenase (EC 1.1.1.27). Genes: Ldhb (TYRSAV_R12800, A0A7L0XLF8), Ldha (TYRSAV_R01808, A0A7L0XM39)
  (S)-lactate + NAD(+) = pyruvate + NADH + H(+) [RHEA:23444]

Pathway: pyruvate fermentation to lactate (fermentation) in Tyrannus savana.
